Carbohydrate-active enzymes of one genome, by CAZy family (locus or protein name [GenBank protein]).
Glycoside Hydrolases (GH) in 65 proteins; GlycosylTransferases (GT) in 47 proteins; Polysaccharide Lyases (PL) in 3 proteins; Carbohydrate Esterases (CE) in 4 proteins; Carbohydrate-Binding Modules (CBM) in 12 proteins

GH1 (7): AB8W29_15700 [XDY56955.1]; AB8W29_02620 [XDY58326.1]; AB8W29_08755 [XDY59431.1]; AB8W29_15855 [XDY56983.1]; AB8W29_00195 [XDY56021.1]; AB8W29_05130 [XDY58779.1]; AB8W29_05135 [XDY58780.1]
GH2 (2): AB8W29_07140 [XDY59148.1]; AB8W29_01795 [XDY58172.1]
GH3 (3): AB8W29_19105 (BglX) [XDY57579.1]; AB8W29_03680 (NagZ) [XDY58513.1]; AB8W29_02960 [XDY58386.1]
GH4 (2): AB8W29_17135 [XDY59922.1]; AB8W29_03000 [XDY58393.1]
GH8 (1): AB8W29_12685 (BcsZ) [XDY56388.1]
GH13 (7): AB8W29_14710 (TreC) [XDY56773.1]; AB8W29_12425 [XDY56338.1]; AB8W29_01025 [XDY58028.1]; AB8W29_05890 [XDY58916.1]; AB8W29_05895 [XDY58917.1]; AB8W29_02060 [XDY58222.1]; AB8W29_00300 (TreY) [XDY56040.1]
GH15 (1): AB8W29_07040 [XDY59128.1]
GH18+CBM5 (1): AB8W29_08310 [XDY59355.1]
GH20 (1): AB8W29_05630 [XDY58871.1]
GH23 (4): AB8W29_08470 (SltY) [XDY59381.1]; AB8W29_14915 (MltC) [XDY59901.1]; AB8W29_16985 (MltF) [XDY57182.1]; AB8W29_20855 (EmtA) [XDY57896.1]
GH23+CBM50 (1): AB8W29_07430 (MltD) [XDY59199.1]
GH24 (2): AB8W29_18020 [XDY57368.1]; AB8W29_15160 [XDY56855.1]
GH31 (3): AB8W29_04965 [XDY58747.1]; AB8W29_12415 (YicI) [XDY56336.1]; AB8W29_11960 [XDY56248.1]
GH32 (1): AB8W29_09295 [XDY59530.1]
GH36 (1): AB8W29_10865 [XDY59799.1]
GH37 (2): AB8W29_20875 [XDY57900.1]; AB8W29_01790 [XDY58171.1]
GH42 (1): AB8W29_08805 [XDY59441.1]
GH43 (1): AB8W29_07900 [XDY59278.1]
GH43+CBM91 (1): AB8W29_15455 [XDY56909.1]
GH51 (1): AB8W29_02295 [XDY58264.1]
GH53 (1): AB8W29_08810 [XDY59442.1]
GH65 (1): AB8W29_01060 [XDY58035.1]
GH73 (2): AB8W29_17835 (fragment) [XDY57336.1]; AB8W29_03820 (FlgJ) [XDY58540.1]
GH77 (1): AB8W29_13095 (MalQ) [XDY56467.1]
GH88 (1): AB8W29_04800 [XDY58716.1]
GH102 (1): AB8W29_15990 (MltA) [XDY57007.1]
GH103 (1): AB8W29_16330 (MltB) [XDY57071.1]
GH105 (2): AB8W29_00140 [XDY56010.1]; AB8W29_20275 [XDY57789.1]
GH127 (1): AB8W29_03505 [XDY58479.1]
GH154 (1): AB8W29_04790 [XDY58714.1]
GH186 (2): AB8W29_03970 (MdoG) [XDY59813.1]; AB8W29_01395 [XDY58098.1]
GHnc (3): AB8W29_12430 [XDY56339.1]; AB8W29_11420 [XDY56148.1]; AB8W29_03730 (YceG) [XDY58522.1]
GT1 (2): AB8W29_14890 [XDY56807.1]; AB8W29_15010 [XDY56827.1]
GT2 (12): AB8W29_12180 [XDY56292.1]; AB8W29_14880 [XDY56805.1]; AB8W29_03965 (MdoH) [XDY58569.1]; AB8W29_19305 (WcaA) [XDY57617.1]; AB8W29_12250 [XDY56306.1]; AB8W29_20760 [XDY57878.1]; AB8W29_12170 [XDY56290.1]; AB8W29_12675 (BcsA) [XDY56386.1]; AB8W29_01825 [XDY58178.1]; AB8W29_12365 [XDY56327.1]; AB8W29_08505 [XDY59858.1]; AB8W29_19325 (WcaE) [XDY57620.1]
GT4 (6): AB8W29_19380 (WcaL) [XDY57631.1]; AB8W29_12185 [XDY56293.1]; AB8W29_19350 (WcaI) [XDY57625.1]; AB8W29_12190 [XDY56294.1]; AB8W29_19315 (WcaC) [XDY57618.1]; AB8W29_19430 [XDY57640.1]
GT5 (1): AB8W29_13045 (GlgA) [XDY56457.1]
GT9 (3): AB8W29_12225 (RfaF) [XDY56301.1]; AB8W29_12220 (RfaC) [XDY56300.1]; AB8W29_12195 (RfaQ) [XDY56295.1]
GT19 (1): AB8W29_07590 (LpxB) [XDY59221.1]
GT20 (2): AB8W29_12800 [XDY56411.1]; AB8W29_20160 (OtsA) [XDY57769.1]
GT26 (1): AB8W29_10420 (WecG) [XDY59874.1]
GT28 (1): AB8W29_08000 (MurG) [XDY59298.1]
GT30 (1): AB8W29_12175 (WaaA) [XDY56291.1]
GT35 (2): AB8W29_13090 (MalP) [XDY56466.1]; AB8W29_13050 (GlgP) [XDY56458.1]
GT41 (1): AB8W29_19915 [XDY57727.1]
GT51 (4): AB8W29_07740 (MrcB) [XDY59250.1]; AB8W29_17150 (PbpC) [XDY57213.1]; AB8W29_13235 (MrcA) [XDY56495.1]; AB8W29_09650 (MtgA) [XDY59595.1]
GT56 (1): AB8W29_10430 [XDY59724.1]
GT73 (1): AB8W29_12215 [XDY56299.1]
GT107+GT107 (1): AB8W29_08490 [XDY59384.1]
GT112 (1): AB8W29_02890 [XDY58373.1]
GT119 (2): AB8W29_05815 (MrdB) [XDY58901.1]; AB8W29_08005 (FtsW) [XDY59299.1]
GT120 (1): AB8W29_10425 (WzyE) [XDY59723.1]
GT121 (1): AB8W29_12210 [XDY56298.1]
GTnc (2): AB8W29_19410 [XDY57636.1]; AB8W29_19405 [XDY57635.1]
PL2 (1): AB8W29_08860 [XDY59863.1]
PL22 (2): AB8W29_15790 [XDY56970.1]; AB8W29_15800 [XDY56972.1]
CE8 (2): AB8W29_05270 [XDY58806.1]; AB8W29_02165 [XDY58241.1]
CE9 (1): AB8W29_05660 (NagA) [XDY58877.1]
CE11 (1): AB8W29_07970 (LpxC) [XDY59292.1]
CBM34+GH13 (1): AB8W29_06715 (MalZ) [XDY59066.1]
CBM48+GH13 (4): AB8W29_13035 (GlgX) [XDY56455.1]; AB8W29_13030 (GlgB) [XDY56454.1]; AB8W29_00305 (TreZ) [XDY56041.1]; AB8W29_00295 (GlgX) [XDY56039.1]
CBM50 (4): AB8W29_20400 (MepM) [XDY57813.1]; AB8W29_20325 (LysM) [XDY57799.1]; AB8W29_15765 (ActS) [XDY56966.1]; AB8W29_16220 (NlpD) [XDY59913.1]

Name of this entry: Cronobacter condimenti LMG26250.